1-deoxy-D-xylulose 5-phosphate biosynthesis in Sphingomonas melonis

Class: Metabolic intermediate biosynthesis. Proteins placed by automatic annotation (unreviewed entries).

Sub-pathway: 1-deoxy-D-xylulose 5-phosphate from D-glyceraldehyde 3-phosphate and pyruvate
Step 1 of 1: 1-deoxy-D-xylulose-5-phosphate synthase (EC 2.2.1.7). Genes: dxs (HD841_004131, A0A7Y9FRU6)
  D-glyceraldehyde 3-phosphate + pyruvate + H(+) = 1-deoxy-D-xylulose 5-phosphate + CO2 [RHEA:12605]
